# Integrated stress response (ISR) signaling pathway - Ferruginibacter lapsinanis
KEGG pathway flp04156
Organism: Ferruginibacter lapsinanis (Prokaryotes > Bacteria > Bacteroidota > Ferruginibacter)
Derived from the reference map by orthology, which does not show that the pathway is active here.
Only part of this genome's gene assignments is listed here.
Class: Cellular Processes > Cell growth and death

Genes:
dnaK (LK994_10220): molecular chaperone DnaK [K04043]
dnaK (LK994_11080): molecular chaperone DnaK [K04043]
groL (LK994_09170): chaperonin GroEL [K04077; EC 5.6.1.7]
htpG (LK994_08010): molecular chaperone HtpG [K04079]
